# Chloroalkane and chloroalkene degradation - Sulfurospirillum multivorans
KEGG pathway smul00625
Organism: Sulfurospirillum multivorans (Prokaryotes > Bacteria > Campylobacterota > Sulfurospirillum)
Derived from the reference map by orthology, which does not show that the pathway is active here.
Class: Metabolism > Xenobiotics biodegradation and metabolism

## Reactions
- Chloroacetaldehyde => Chloroacetic acid. Chloroacetaldehyde + NAD+ + H2O <=> Chloroacetic acid + NADH + H+ (R05286, EC 1.2.1.3). Catalysed by aldehyde dehydrogenase (NAD+): SMUL_0213.
- Chloroacetic acid => Glycolate. Chloroacetic acid + H2O <=> Glycolate + Hydrochloric acid (R05287, EC 3.8.1.3). Catalysed by haloacetate dehalogenase: SMUL_1262.
- trans-3-Chloroallyl aldehyde => trans-3-Chloroacrylic acid. trans-3-Chloroallyl aldehyde + H2O <=> trans-3-Chloroacrylic acid + 2 H+ (R05237, EC 1.2.1.3). Catalysed by aldehyde dehydrogenase (NAD+): SMUL_0213.
- cis-3-Chloroallyl aldehyde => cis-3-Chloroacrylic acid. cis-3-Chloroallyl aldehyde + H2O <=> cis-3-Chloroacrylic acid + 2 H+ (R05238, EC 1.2.1.3). Catalysed by aldehyde dehydrogenase (NAD+): SMUL_0213.
- Acetylene => Ethylene. Acetylene + Reduced ferredoxin + 2 H+ + ATP + H2O <=> Ethylene + Oxidized ferredoxin + ADP + Orthophosphate (R05496, EC 1.18.6.1). Catalysed by nitrogenase delta subunit: anfG (SMUL_1653); nitrogenase molybdenum-iron protein alpha chain: nifD (SMUL_1287), anfD (SMUL_1654); nitrogenase iron protein NifH: nifH (SMUL_1285); nitrogenase molybdenum-iron protein beta chain: nifK (SMUL_1288), anfK (SMUL_1652).
- Tetrachloroethene => Trichloroethene. Tetrachloroethene + 2 H+ <=> Trichloroethene + Hydrochloric acid (R05499, EC 1.21.99.5). Catalysed by tetrachloroethene reductive dehalogenase: pceA (SMUL_1531); tetrachloroethene reductive dehalogenase membrane anchor: pceB (SMUL_1532).
- Trichloroethene => trans-1,2-Dichloroethene. Trichloroethene + 2 H+ <=> trans-1,2-Dichloroethene + Hydrochloric acid (R05500, EC 1.21.99.5). Catalysed by tetrachloroethene reductive dehalogenase: pceA; tetrachloroethene reductive dehalogenase membrane anchor: pceB.
- Trichloroethene => cis-1,2-Dichloroethene. Trichloroethene + 2 H+ <=> cis-1,2-Dichloroethene + Hydrochloric acid (R05501, EC 1.21.99.5). Catalysed by tetrachloroethene reductive dehalogenase: pceA; tetrachloroethene reductive dehalogenase membrane anchor: pceB.
